XMP biosynthesis via salvage pathway in Roseobacter litoralis Och 149

Class: Purine metabolism. Proteins placed by automatic annotation (unreviewed entries).

Sub-pathway: XMP from xanthine
Step 1 of 1: xanthine phosphoribosyltransferase (EC 2.4.2.22); hypoxanthine phosphoribosyltransferase (EC 2.4.2.8). Genes: gpt (RLO149_c024230, F7ZC05)
  XMP + diphosphate = xanthine + 5-phospho-alpha-D-ribose 1-diphosphate [RHEA:10800]
  IMP + diphosphate = hypoxanthine + 5-phospho-alpha-D-ribose 1-diphosphate [RHEA:17973]
  GMP + diphosphate = guanine + 5-phospho-alpha-D-ribose 1-diphosphate [RHEA:25424]
